Methionine and cysteine metabolism in Campylobacter coli BFR CA 9557
Subsystem of AGORA2 Campylobacter coli BFR CA 9557, a genome-scale metabolic model of Campylobacter coli BFR CA 9557, version 2.01. It holds 15 reactions and 10 genes.

reaction | equation | compartment | EC | gene rule | PMID
Methyltransferase | 5 Methyltetrahydropteroyltri L glutamate + S-Adenosyl-L-homocysteine + H+ <-> S-Adenosyl-L-methionine + Tetrahydropteroyltri L glutamate | cytosol | 2.1.1.- | Campylobacter_coli_BFR_CA_9557__.RAST.CDS.1493 | -
O-Acetyl-L-homoserine acetate-lyase | O-Acetyl-L-homoserine + Reduced thioredoxin + thiosulfate(2-) <-> Acetate + H+ + L-homocysteine + Sulfite + Oxidized thioredoxin | cytosol | 2.5.1.49 | Campylobacter_coli_BFR_CA_9557__.RAST.CDS.346 | -
cysteine synthase (Thiosulfate) | O-Acetyl-L-serine + Reduced thioredoxin + thiosulfate(2-) <-> Acetate + L-cysteine + H+ + Sulfite + Oxidized thioredoxin | cytosol | 2.5.1.47 | Campylobacter_coli_BFR_CA_9557__.RAST.CDS.1232 | -
Cysteine Desulfhydrase | L-cysteine + H2O -> Hydrogen sulfide + Ammonium + Pyruvate | cytosol | 4.4.1.1 | Campylobacter_coli_BFR_CA_9557__.RAST.CDS.1771 | -
O-acetylhomoserine (thiol)-lyase | O-Acetyl-L-homoserine + Hydrogen sulfide -> Acetate + H+ + L-homocysteine | cytosol | 2.5.1.49 | Campylobacter_coli_BFR_CA_9557__.RAST.CDS.346 | -
5 methyltetrahydropteroyltriglutamate homocysteine S methyltransferase | 5 Methyltetrahydropteroyltri L glutamate + L-homocysteine -> L-methionine + Tetrahydropteroyltri L glutamate | cytosol | 2.1.1.14 | Campylobacter_coli_BFR_CA_9557__.RAST.CDS.1493 | -
Methionine Adenosyltransferase | ATP + H2O + L-methionine -> S-Adenosyl-L-methionine + phosphate + Diphosphate | cytosol | 2.5.1.6 | Campylobacter_coli_BFR_CA_9557__.RAST.CDS.1399 | -
L-methionine-S-oxide reductase, reversible | L-Methionine Sulfoxide + Reduced thioredoxin <-> H2O + L-methionine + Oxidized thioredoxin | cytosol | 1.8.4.13, 1.8.4.14 | Campylobacter_coli_BFR_CA_9557__.RAST.CDS.939 | -
cysteine synthase | O-Acetyl-L-serine + Hydrogen sulfide -> Acetate + L-cysteine + H+ | cytosol | 2.5.1.47 | Campylobacter_coli_BFR_CA_9557__.RAST.CDS.1232 | -
O-succinylhomoserine lyase (H2S), irreversible | Hydrogen sulfide + O-Succinyl-L-homoserine -> H+ + L-homocysteine + Succinate | cytosol | 4.2.99.9 | Campylobacter_coli_BFR_CA_9557__.RAST.CDS.346 | -
cystathionine b-lyase | L-cystathionine + H2O -> L-homocysteine + Ammonium + Pyruvate | cytosol | 4.4.1.8 | Campylobacter_coli_BFR_CA_9557__.RAST.CDS.1771 | -
homoserine O-succinyltransferase | L-homoserine + Succinyl-CoA -> CoA + O-Succinyl-L-homoserine | cytosol | 2.3.1.46 | Campylobacter_coli_BFR_CA_9557__.RAST.CDS.349 | -
S-ribosylhomocysteine cleavage enzyme | S-Ribosyl-L-homocysteine -> 4,5-dihydroxy-2,3-pentanedione + L-homocysteine | cytosol | 4.4.1.21 | Campylobacter_coli_BFR_CA_9557__.RAST.CDS.1490 | -
Serine acetyltransferase (EC 2.3.1.30) | Acetyl-CoA + L-serine -> O-Acetyl-L-serine + CoA | cytosol | 2.3.1.30 | Campylobacter_coli_BFR_CA_9557__.RAST.CDS.1042 | -
L-Serine Ammonia-Lyase Ec:4.3.1.17 | L-serine -> Ammonium + Pyruvate | cytosol | 4.3.1.17 | Campylobacter_coli_BFR_CA_9557__.RAST.CDS.203 and Campylobacter_coli_BFR_CA_9557__.RAST.CDS.203 | -

Genes: Campylobacter_coli_BFR_CA_9557__.RAST.CDS.1493, Campylobacter_coli_BFR_CA_9557__.RAST.CDS.346, Campylobacter_coli_BFR_CA_9557__.RAST.CDS.1771, Campylobacter_coli_BFR_CA_9557__.RAST.CDS.1232, Campylobacter_coli_BFR_CA_9557__.RAST.CDS.349, Campylobacter_coli_BFR_CA_9557__.RAST.CDS.1399, Campylobacter_coli_BFR_CA_9557__.RAST.CDS.939, Campylobacter_coli_BFR_CA_9557__.RAST.CDS.1490, Campylobacter_coli_BFR_CA_9557__.RAST.CDS.1042, Campylobacter_coli_BFR_CA_9557__.RAST.CDS.203